# Aradu.C0RFP targets (part 5 of 5)

Organism: Arachis duranensis
Source: PlantRegMap
Method: promoter scan with the factor's binding motif, no further support

Genes with the motif in their promoter, continued:
Aradu.9W5KV, Aradu.GY8WD, Aradu.MKD6V, Aradu.WW62C, Aradu.T1DCS, Aradu.1L4C6, Aradu.H6T95, Aradu.0CQ2X, Aradu.0C758, Aradu.Y9KF9, Aradu.Z7SDW, Aradu.JU778, Aradu.95TME, Aradu.W0GZN, Aradu.832UZ, Aradu.MA8JD, Aradu.3E623, Aradu.00XL9, Aradu.HAW8C, Aradu.WWA28, Aradu.47ZL6, Aradu.5U5XT, Aradu.40H5V, Aradu.KEE43, Aradu.J9SY7,
Aradu.Q51PJ, Aradu.AH9XG, Aradu.NQC6T, Aradu.QD1UR, Aradu.IDD64, Aradu.JIB7P, Aradu.8361A, Aradu.8T4QK, Aradu.VN8X3, Aradu.QWA84, Aradu.89M6Z, Aradu.35J09, Aradu.SB00U, Aradu.WUP1N, Aradu.772YU, Aradu.BH9NG, Aradu.8LG54, Aradu.RV62R, Aradu.U1XFT, Aradu.X5WR6, Aradu.W6X5V, Aradu.5W5MS, Aradu.A3NA9, Aradu.43Z01, Aradu.6S1F7,
Aradu.YL5TI, Aradu.56M1W, Aradu.RX4T3, Aradu.I5SE4, Aradu.U4G0H, Aradu.FN64Q, Aradu.YYH92, Aradu.ZL56D, Aradu.4V74F, Aradu.L1NQG, Aradu.AMA0U, Aradu.9AW6M, Aradu.DB16L, Aradu.M7ZQ8, Aradu.H5WTM, Aradu.3P8T6, Aradu.8I79H, Aradu.CT18S, Aradu.VNB3V, Aradu.Z0JID, Aradu.17BB2, Aradu.Q615P, Aradu.2YY9U, Aradu.JEL8U, Aradu.C1SIF,
Aradu.J6V06, Aradu.C74HT, Aradu.44A4W, Aradu.L1FHQ, Aradu.B49MM, Aradu.9Y7ZP, Aradu.YR5SJ, Aradu.L7C00, Aradu.J8M2H, Aradu.AP1YP, Aradu.33KHZ, Aradu.GE19E, Aradu.ZX8II, Aradu.4CC75, Aradu.4M90H, Aradu.5T6BE, Aradu.215DG, Aradu.Z2V2A, Aradu.36I1Y, Aradu.363EF, Aradu.Y0JX7, Aradu.MJH2Q, Aradu.GBS9S, Aradu.7C3LN, Aradu.283VB,
Aradu.LBR45, Aradu.2G9F1, Aradu.I908N, Aradu.I1AAM, Aradu.D1LF1, Aradu.4XL4D, Aradu.Q5NXI, Aradu.2J11G, Aradu.59W5J, Aradu.GUV6V, Aradu.EJW3I, Aradu.Z1DQ9, Aradu.49CW6, Aradu.I9R8I, Aradu.HS5Y0, Aradu.U0HC6, Aradu.63YQP, Aradu.FZ5QH, Aradu.CA6YX, Aradu.H40D4, Aradu.GJN8J, Aradu.59X41, Aradu.WK5VL, Aradu.L430C, Aradu.SG50D,
Aradu.KC4QF, Aradu.Y8MW5, Aradu.9P5M8, Aradu.22IYP, Aradu.WD7IH, Aradu.WZB3H, Aradu.79XMG, Aradu.V5LSS, Aradu.XKW8P, Aradu.F9JAF, Aradu.V03DR, Aradu.F2784, Aradu.Q41F1, Aradu.L4VK6, Aradu.ZAA0W, Aradu.0W76I, Aradu.HK7EZ, Aradu.K8BR4, Aradu.565MX, Aradu.WLX6I, Aradu.SL404, Aradu.C1S3R, Aradu.P4VGE, Aradu.08CRI, Aradu.4J4JX,
Aradu.4IC4Q, Aradu.80W6E, Aradu.KP1RG, Aradu.71KHZ, Aradu.CK8YY, Aradu.M694K, Aradu.VF0WJ, Aradu.8C2UQ, Aradu.5ZC8J, Aradu.QXJ49, Aradu.389JN, Aradu.KPG0T, Aradu.K78E7, Aradu.5Q6ZX, Aradu.S95ZZ, Aradu.X4J41, Aradu.WXU1F, Aradu.81C0V, Aradu.X3HVV, Aradu.K3P5U, Aradu.C3YLC, Aradu.Z17VX, Aradu.TST6W, Aradu.0Z207, Aradu.FL7H6,
Aradu.A2J7X, Aradu.KX3FZ, Aradu.66PTX, Aradu.IZ4A8, Aradu.U2CNG, Aradu.U6PAT, Aradu.D1SW8, Aradu.NE5BN, Aradu.Y54CT, Aradu.YS8TJ, Aradu.5P5ZF, Aradu.WM0X2, Aradu.MF6U3, Aradu.MM40G, Aradu.58ZND, Aradu.031YC, Aradu.Y0LQW, Aradu.2D3DY, Aradu.TW4KP, Aradu.8V9HI, Aradu.L4MG7, Aradu.V4U2I, Aradu.AZ9IW, Aradu.5D1Z0, Aradu.PNK3K,
Aradu.DAC70, Aradu.DSJ49, Aradu.GJH4J, Aradu.L6S7Y, Aradu.PLH1E, Aradu.4A356, Aradu.BWB05, Aradu.5W7EM, Aradu.Z88QI, Aradu.I9IK1, Aradu.810UH, Aradu.10XQ1, Aradu.BSP9G, Aradu.45HYJ, Aradu.AQR2G, Aradu.4HT0K, Aradu.Y7TD6, Aradu.N42M1, Aradu.NY8NX, Aradu.RWS53, Aradu.HN6JU, Aradu.SJ2KY, Aradu.Z8KU6, Aradu.HDF7L, Aradu.9Z71X,
Aradu.Q3EPY, Aradu.1XR4F, Aradu.LF05F, Aradu.Y18ZY, Aradu.X0ELM, Aradu.6F4WT, Aradu.Q0BWX, Aradu.JV8RS, Aradu.T4HI5, Aradu.8G9XJ, Aradu.E09TQ, Aradu.NM9RP, Aradu.U0V69, Aradu.N3XYC, Aradu.A9HE0, Aradu.469PA, Aradu.A739R, Aradu.X5JF5, Aradu.K4EB4, Aradu.HW1WN, Aradu.R90L7, Aradu.S0SM3, Aradu.T5FFK, Aradu.PP86Q, Aradu.74TP1,
Aradu.U7UH3, Aradu.L70AA, Aradu.LMW81, Aradu.X3BHJ, Aradu.8Q4X6, Aradu.EFI0B, Aradu.053WE, Aradu.3K27J, Aradu.63TDV, Aradu.6EF2H, Aradu.2055D, Aradu.PRR6C, Aradu.A058G, Aradu.2XT61, Aradu.E2IC0, Aradu.V2Z0U, Aradu.83RRW, Aradu.J1SW6, Aradu.BB1DT, Aradu.V33RZ, Aradu.BAD1Z, Aradu.770Q1, Aradu.EEL10, Aradu.NF2CL, Aradu.BK71K,
Aradu.CGD8Q, Aradu.463GK, Aradu.MK9MK, Aradu.0PQ9M, Aradu.M2J5Y, Aradu.32WD6, Aradu.75XZR, Aradu.2JP0X, Aradu.R9T1V, Aradu.DME0M, Aradu.W7M5M, Aradu.D41SZ, Aradu.2Q989, Aradu.PHU2S, Aradu.BIZ41, Aradu.FW5R5, Aradu.PA4IQ, Aradu.JC4ID, Aradu.914KV, Aradu.T2569, Aradu.4MP6Z, Aradu.M0D3D, Aradu.0BK38, Aradu.TX1JS, Aradu.Q1K2K,
Aradu.PT4HK, Aradu.29AS3, Aradu.62BBL, Aradu.WS9IC, Aradu.FA6T7, Aradu.XGB01, Aradu.GKF95, Aradu.2DG1V, Aradu.E0RCU, Aradu.9G32G, Aradu.L251S, Aradu.SJ9ZG, Aradu.6BY4N, Aradu.JAD2C, Aradu.DZR3W, Aradu.HLK79, Aradu.04EM8, Aradu.LMV8M, Aradu.KUQ6V, Aradu.Y1CQR, Aradu.HV63T, Aradu.MVB1D, Aradu.Q1RM3, Aradu.AU4YB, Aradu.28NB9,
Aradu.IXP2U, Aradu.P21CX, Aradu.2QS2R, Aradu.U01CD, Aradu.VY5NG, Aradu.B1S12, Aradu.N9N6T, Aradu.BI4ZP, Aradu.S3RC4, Aradu.95F2Q, Aradu.6A4CH, Aradu.T9ENU, Aradu.WZ0NF, Aradu.ZW71E, Aradu.NR3M7, Aradu.87371, Aradu.DN8FJ, Aradu.39FT3, Aradu.1ZE7E, Aradu.8Y8QZ, Aradu.RG89H, Aradu.JV6V7, Aradu.8E2ZD, Aradu.FRS4Q, Aradu.C4EEM,
Aradu.0H703, Aradu.M9H2P, Aradu.8EU70, Aradu.MM4KN, Aradu.67EPT, Aradu.F9IL2, Aradu.S4YXK, Aradu.7A2KY, Aradu.V72Z0, Aradu.598J8, Aradu.I7LA7, Aradu.J4XWG, Aradu.JUR8Q, Aradu.F4PXC, Aradu.SPS87, Aradu.FGM13, Aradu.8KD3L, Aradu.17HPD, Aradu.6CL4K, Aradu.1E08A, Aradu.2638W, Aradu.Q2BGD, Aradu.8RD4L, Aradu.CG6TY, Aradu.8C9S8,
Aradu.5N13S, Aradu.ENW92, Aradu.S37LQ, Aradu.F848U, Aradu.MUV3V, Aradu.EF2HJ, Aradu.FV3S5, Aradu.S0307, Aradu.ZHK3S, Aradu.SI737, Aradu.Q2SWK, Aradu.W63FK, Aradu.A3D6P, Aradu.XH0YF, Aradu.P31VC, Aradu.YC8MH, Aradu.C5HI4, Aradu.J9HAT, Aradu.A43U5, Aradu.DB459, Aradu.A92J9, Aradu.XLL4A, Aradu.LY3RK, Aradu.NF6WC, Aradu.80TC2,
Aradu.9P11W, Aradu.XQ3M6, Aradu.89I67, Aradu.C6W8I, Aradu.LZ0GU, Aradu.T6ZAW, Aradu.7L2S4, Aradu.Y1I87, Aradu.7S5MA, Aradu.1QU40, Aradu.Y2YI2, Aradu.MYH5B, Aradu.8E66C, Aradu.V638G, Aradu.JKX0H, Aradu.CQI3F, Aradu.R48QQ, Aradu.E9ZZZ, Aradu.JT1JK, Aradu.5E8AM, Aradu.VJ6KN, Aradu.7HR5N, Aradu.3LI0Z, Aradu.FK6GI, Aradu.NNA2S,
Aradu.HP2WB, Aradu.TQ3RZ, Aradu.UTN3K, Aradu.K80ZI, Aradu.EH2ND, Aradu.ZG8PM, Aradu.3877E, Aradu.S3EBU, Aradu.I7YFB, Aradu.L82NR, Aradu.F1Q6K, Aradu.F2BXY, Aradu.D28ER, Aradu.7EY7D, Aradu.8N23N, Aradu.E9218, Aradu.ITU0P, Aradu.E4KMK, Aradu.AX85U, Aradu.03JH0, Aradu.YA71G, Aradu.GT5D9, Aradu.UD5FH, Aradu.PU1U8, Aradu.V8F3D,
Aradu.B6WCM, Aradu.R1MVQ, Aradu.C7C1R, Aradu.3A44R, Aradu.T8H92, Aradu.3HU59, Aradu.FG20F, Aradu.ZG13N, Aradu.3JN5I, Aradu.A1YT5, Aradu.G1VBH, Aradu.SLF87, Aradu.VV18K, Aradu.L7SYD, Aradu.7PZ18, Aradu.AVR14, Aradu.VL3AQ, Aradu.Q8UNU, Aradu.341VH, Aradu.DX9QE, Aradu.2E0V8, Aradu.D8GL6, Aradu.XKS3R, Aradu.SD5C0, Aradu.P7Z3S,
Aradu.L4Z5B, Aradu.UV8JW, Aradu.54E1H, Aradu.G3ADH, Aradu.BC0TI, Aradu.C1IWL, Aradu.QE3R6, Aradu.U2YMJ, Aradu.HUW75, Aradu.6S4B3, Aradu.8FR2A, Aradu.Y4V20, Aradu.EE311, Aradu.MML9J, Aradu.HMZ10, Aradu.IFZ2Q, Aradu.IR2D4, Aradu.8I374, Aradu.JBP81, Aradu.KW17E, Aradu.EFD8B, Aradu.Z2U93, Aradu.D5TX4, Aradu.VY29S, Aradu.IKJ8N,
Aradu.GT2DG, Aradu.JQC6T, Aradu.K49J7, Aradu.1P8LP, Aradu.WX32R, Aradu.H3P3G, Aradu.41S2L, Aradu.KA7UV, Aradu.T9UJ8, Aradu.FNR52, Aradu.1WY6D, Aradu.UF8GX, Aradu.DSS3T, Aradu.ZJ7WT, Aradu.U8NM7, Aradu.LH94K, Aradu.03S22, Aradu.DMV1X, Aradu.4R7ZC, Aradu.Z2ZEN, Aradu.WJ1IU, Aradu.H7N7M, Aradu.IW3RC, Aradu.BY7GE, Aradu.CUB7N,
Aradu.99SFJ, Aradu.Q8N4A, Aradu.GS2C9, Aradu.WE9BF, Aradu.K3K6M, Aradu.M77JY, Aradu.PI2L5, Aradu.DP0XV, Aradu.0768L, Aradu.I05PE, Aradu.M49FZ, Aradu.EF0RS, Aradu.YLB96, Aradu.E6CC8, Aradu.FB7GW, Aradu.Z1SN2, Aradu.S118M, Aradu.M8Q81, Aradu.LKW4E, Aradu.KY87Q, Aradu.IIE2D, Aradu.CX1VB, Aradu.NG8V7, Aradu.P06YH, Aradu.E6WIZ,
Aradu.6HJ87, Aradu.DIB1B, Aradu.AG2HX, Aradu.VV0JI, Aradu.ELJ1R, Aradu.DEM7Q, Aradu.V5K3W, Aradu.U8XTH, Aradu.LK94R, Aradu.96IDX, Aradu.DU36S, Aradu.C1KH2, Aradu.GC9C4, Aradu.BTC26, Aradu.YXW0Z, Aradu.0J22Z, Aradu.WSD04, Aradu.2I4DN, Aradu.B6HXN, Aradu.2CQ5F, Aradu.70512, Aradu.92YUM, Aradu.2N5T0, Aradu.48H3K, Aradu.54DMZ,
Aradu.275CP, Aradu.50JXN, Aradu.F4DHE, Aradu.D400V, Aradu.AZ206, Aradu.G93SV, Aradu.BV60Q, Aradu.31IX0, Aradu.82UBR, Aradu.EG28Y, Aradu.F7LJA, Aradu.R2ERN, Aradu.QQV12, Aradu.L3TYB, Aradu.TP9LG, Aradu.MU69J, Aradu.KDI85, Aradu.1B26I, Aradu.P7E0B, Aradu.4GR15, Aradu.R83ZM, Aradu.UCB9H, Aradu.52VPN, Aradu.IQZ4T, Aradu.YH8NY,
Aradu.81IZ8, Aradu.N8EHT, Aradu.3BA5T, Aradu.3U2DJ, Aradu.AU0UC, Aradu.NZY6Q, Aradu.HD9KZ, Aradu.X5PRK, Aradu.916CV, Aradu.X3GS1, Aradu.M0G4Q, Aradu.JT86D, Aradu.22G7E, Aradu.U2R98, Aradu.4KH6I, Aradu.I7ZKN, Aradu.21FR3, Aradu.Q4JN9, Aradu.GH6V7, Aradu.L3UEJ, Aradu.G0QWJ, Aradu.S8CBT, Aradu.50IM9, Aradu.W1KX4, Aradu.6I2MF,
Aradu.40HAZ, Aradu.AS3FP, Aradu.10XKC, Aradu.Q9Y83, Aradu.79L6D, Aradu.KKM1Q, Aradu.MHS46, Aradu.DLT0M, Aradu.WEF01, Aradu.9Q46Q, Aradu.1661Y, Aradu.GL7T6, Aradu.G68BX, Aradu.F97AX, Aradu.N64IJ, Aradu.U0LUS, Aradu.DK86D, Aradu.01E53, Aradu.YM44Q, Aradu.ZUI3P, Aradu.E5ND6, Aradu.LF5V7, Aradu.Y1M46, Aradu.RMC8Z, Aradu.56IA0,
Aradu.A36IG, Aradu.CBD1T, Aradu.LJH45, Aradu.LM6EE, Aradu.J7J24, Aradu.TJC58, Aradu.G708G, Aradu.11MBK, Aradu.W3SRB, Aradu.AA5UH, Aradu.E3RJE, Aradu.EU2CT, Aradu.L7ZWM, Aradu.762JK, Aradu.I471F, Aradu.7ZG3E, Aradu.BE7PX, Aradu.NRC6G, Aradu.0H53K, Aradu.SCT2A, Aradu.HD2AV, Aradu.T0H4B, Aradu.K8L18, Aradu.7L15H, Aradu.61Y7W,
Aradu.U07GC, Aradu.T06PM, Aradu.YYA59, Aradu.V0X8K, Aradu.CUU39, Aradu.A1EFP, Aradu.55CHH, Aradu.F5PYX, Aradu.7Z23D, Aradu.683BN, Aradu.RK78S, Aradu.F97C2, Aradu.7J2XB, Aradu.FA9XN, Aradu.CU5HL, Aradu.0WM6L, Aradu.2Q6QB, Aradu.Y3314, Aradu.BM69P, Aradu.S1CBE, Aradu.NS07L, Aradu.W8K8D, Aradu.83UZ3, Aradu.BGM0C, Aradu.NE93Q,
Aradu.K0ADV, Aradu.X42VP, Aradu.33LXX, Aradu.GLV35, Aradu.RE25L, Aradu.9WS8L, Aradu.S2KDZ, Aradu.DBS8U, Aradu.JT9ML, Aradu.H88U3, Aradu.AX3Z0, Aradu.G2VQL, Aradu.0772R, Aradu.YQW51, Aradu.1F737, Aradu.8JX0L, Aradu.ZA7E0, Aradu.G9JSN, Aradu.UX4KT, Aradu.EF6TW, Aradu.34FHG, Aradu.YJF2E, Aradu.H6J6H, Aradu.F9XMM, Aradu.H9KGX,
Aradu.C5LP6, Aradu.Y8YHS, Aradu.L80D4, Aradu.3C7S0, Aradu.J5AA1, Aradu.H8WP2, Aradu.H5KV7, Aradu.UIY3A, Aradu.DES1M, Aradu.GR4IB, Aradu.9721M, Aradu.B87IU, Aradu.0T2E4, Aradu.DZ4LR, Aradu.52BXA, Aradu.RZ6Q3, Aradu.EW7VN, Aradu.UKK4J, Aradu.Q0E9U, Aradu.PB35Z, Aradu.YT8VJ, Aradu.JSQ7J, Aradu.ZUE9T, Aradu.43SM8, Aradu.183XK,
Aradu.EMW16, Aradu.X4M49, Aradu.LG7MA, Aradu.XV5NB, Aradu.PKA69, Aradu.HLE7T, Aradu.Q4TAZ, Aradu.2D4HE, Aradu.L7WEK, Aradu.3I0JC, Aradu.AA2QE, Aradu.P0NUI, Aradu.9I9RF, Aradu.5MH8T, Aradu.V5JUH, Aradu.GUB0I, Aradu.GG4BJ, Aradu.1YM83, Aradu.L1PSD, Aradu.6DL9M, Aradu.2R9F5, Aradu.HB8K6, Aradu.N4Y9K, Aradu.62PJM, Aradu.K7W3I,
Aradu.T5YS6, Aradu.SL2ND, Aradu.Z2PSW, Aradu.EIT00, Aradu.15YNA, Aradu.D0ZQJ, Aradu.HXT8B, Aradu.GN6RI, Aradu.A49U5, Aradu.6DM00, Aradu.XLG3S, Aradu.CF6WL, Aradu.TS2WW, Aradu.HH1DZ, Aradu.YYB5R, Aradu.2V08S, Aradu.YW4VX, Aradu.94VE8, Aradu.J43S7, Aradu.F2R8P, Aradu.9G0JT, Aradu.4M5JV, Aradu.A13V2, Aradu.R9UNN, Aradu.42K79,
Aradu.2X8FS, Aradu.L1NUT, Aradu.HVZ6R, Aradu.R44F1, Aradu.AU6BY, Aradu.J1M1P, Aradu.FEQ9B, Aradu.GBA1E, Aradu.VT0ML, Aradu.49RNW, Aradu.BW3MN, Aradu.IU4W9, Aradu.RI96J, Aradu.ZJ7GM, Aradu.PF88Z, Aradu.V6AQA, Aradu.HT8Q0, Aradu.I2Q0Z, Aradu.Z7HHC, Aradu.114L5, Aradu.P8JL0, Aradu.N2I1D, Aradu.3BW12, Aradu.KR6D1, Aradu.14P3Q,
Aradu.AFT57, Aradu.Q04NV, Aradu.S7Z0K, Aradu.NW58S, Aradu.UAL0U, Aradu.U5UM6, Aradu.7H2PW, Aradu.M2FWD, Aradu.K8WMI, Aradu.82U4W, Aradu.J1AYY, Aradu.CEP8H, Aradu.6YP85, Aradu.X0D1J, Aradu.SFF9P, Aradu.RCA9S, Aradu.Z5BX3, Aradu.S101G, Aradu.3AI2Z, Aradu.FY8RY, Aradu.77XYB, Aradu.NXH8Y, Aradu.WJE7I, Aradu.6FR5V, Aradu.B8U1W,
Aradu.CI289, Aradu.CBZ5I, Aradu.IV00F, Aradu.M0R8N, Aradu.NY9NH, Aradu.UTN5Z, Aradu.WV5HP, Aradu.E515S, Aradu.YED52, Aradu.DF4RH, Aradu.26WM4, Aradu.8P9WR, Aradu.J5KR5, Aradu.IYV5T, Aradu.VF3QV, Aradu.5VS0D, Aradu.CR4J4, Aradu.Y515Q, Aradu.23P3U, Aradu.XQF49, Aradu.1L1P8, Aradu.QUJ7R, Aradu.305W9, Aradu.IKV4V, Aradu.VJ2JF,
Aradu.KDH0U, Aradu.5FM79, Aradu.K1JIV, Aradu.669MI, Aradu.R5NFR, Aradu.XAL7V, Aradu.87LE7, Aradu.G0V23, Aradu.ZG7W9, Aradu.798ZL, Aradu.FLL7U, Aradu.QU7YZ, Aradu.8E49T, Aradu.1ZX0E, Aradu.B15A4, Aradu.AI5ZE, Aradu.TXA64, Aradu.L1Q39, Aradu.ZN7FN, Aradu.KTC22, Aradu.IH0N2, Aradu.DP2X8, Aradu.YED6D, Aradu.G5X2F, Aradu.DWJ8H,
Aradu.5S6SR, Aradu.RI7MX, Aradu.NJH70, Aradu.469I1, Aradu.Y4AIA, Aradu.G7QJB, Aradu.SJ7I8, Aradu.DG3AM, Aradu.8P2PE, Aradu.86SPU, Aradu.E16S5, Aradu.P3SFW, Aradu.RU01N, Aradu.5B3LS, Aradu.PJ6S6, Aradu.YEH2E, Aradu.K3Z8Y, Aradu.WE6GV, Aradu.MK5FJ, Aradu.KN5C0, Aradu.PQX4Z, Aradu.60BI9, Aradu.RXD6L, Aradu.S342L, Aradu.GS270,
Aradu.PT6UP, Aradu.7PN0I, Aradu.QLC73, Aradu.70V2V, Aradu.TTU00, Aradu.JLF9I, Aradu.63KY1, Aradu.270YY, Aradu.DS8WF, Aradu.X24K9, Aradu.3Q90A, Aradu.IEK3C, Aradu.AZT0A, Aradu.CV7P7, Aradu.U4CD7, Aradu.R4FBZ, Aradu.4M1IL, Aradu.3XQ8Y, Aradu.M0QV5, Aradu.79MS0, Aradu.C56Y7, Aradu.Y18FU, Aradu.4W6HY, Aradu.B925F, Aradu.0U1AX,
Aradu.M0V1K, Aradu.M7BX0, Aradu.NF2EY, Aradu.725QX, Aradu.HF66S, Aradu.LQH2Y, Aradu.ITG4B, Aradu.B1FUM, Aradu.18TLF, Aradu.ZA7KN, Aradu.HFC9Y, Aradu.UXK5V, Aradu.HKL2R, Aradu.P3ULI, Aradu.B1KKT, Aradu.NL2WD, Aradu.S14PW, Aradu.Q814Z, Aradu.CZ597, Aradu.Q7T0Z, Aradu.211QZ, Aradu.F7HI6, Aradu.M167P, Aradu.DDD48, Aradu.BML6W,
Aradu.85WAE, Aradu.NC21A, Aradu.R9PBM, Aradu.SIH82, Aradu.F3KB2, Aradu.I2VY0, Aradu.GHV9J, Aradu.NBT3I, Aradu.9AR70, Aradu.S94GV, Aradu.GEA13, Aradu.72IU2, Aradu.P74D5, Aradu.88U6W, Aradu.IP5IU, Aradu.CAI0E, Aradu.X33LT, Aradu.Z2LGB, Aradu.8N0G5, Aradu.EM3SB, Aradu.E73C7, Aradu.BZA24, Aradu.TQ29S, Aradu.GS7FA, Aradu.387PF,
Aradu.D9JNM, Aradu.45CFR, Aradu.T7BZN, Aradu.X1GHH, Aradu.IIC03, Aradu.5A0JT, Aradu.YHW10, Aradu.8D12J, Aradu.E8RZK, Aradu.WGU71, Aradu.7T9KR, Aradu.HD893, Aradu.J0ZU0, Aradu.UP9EQ, Aradu.VV0H9, Aradu.14WTD, Aradu.BX9V6, Aradu.Z0VJD, Aradu.CID5I, Aradu.8IR6G, Aradu.KGT1D, Aradu.VS3UG, Aradu.JFA7C, Aradu.RJL7N, Aradu.X9UQ7,
Aradu.YQI4L, Aradu.26R75, Aradu.DBX63, Aradu.BQ759, Aradu.DE1N1, Aradu.7LK6K, Aradu.56PCA, Aradu.403SG, Aradu.D0349, Aradu.C4HNC, Aradu.E9CUA, Aradu.SH80V, Aradu.X05LT, Aradu.DBX31, Aradu.CLZ90, Aradu.RC9DQ, Aradu.JD42A, Aradu.P6XC8, Aradu.QP6WZ, Aradu.PW32X, Aradu.2RN1W, Aradu.PJ23Y, Aradu.KD75D, Aradu.7RM7Z, Aradu.F9PIC,
Aradu.2GN4D, Aradu.G2TI9, Aradu.M3B1E, Aradu.L9KZ0, Aradu.3AF5S, Aradu.TBW39, Aradu.C7350, Aradu.BRW91, Aradu.S5W17, Aradu.FG5KN, Aradu.RP4CG, Aradu.10CRI, Aradu.9H7UC, Aradu.F6LF0, Aradu.Q8T5G, Aradu.IB8J3, Aradu.CKM7B, Aradu.MT2DA, Aradu.IW3LQ, Aradu.R3QHB, Aradu.Q3JKF, Aradu.51ELU, Aradu.J9TC6, Aradu.A0AJG, Aradu.CAK8S,
Aradu.GJB7M, Aradu.4V2X0, Aradu.4RG0R, Aradu.3I5YK, Aradu.L7NET, Aradu.J8J7N, Aradu.HX3NM, Aradu.H6T1L, Aradu.N3WAJ, Aradu.PF1HF, Aradu.7233H, Aradu.BFU4E, Aradu.E90C6, Aradu.H1QS5, Aradu.VH05G, Aradu.9S3Z5, Aradu.768AG, Aradu.PPZ01, Aradu.AF1Z4, Aradu.IM0FE, Aradu.QZ44H, Aradu.XD6XT, Aradu.8UC9M, Aradu.DY35H, Aradu.C8Q2A,
Aradu.D0HLJ, Aradu.50GJK, Aradu.F4TB9, Aradu.Q8FV3, Aradu.X05V0, Aradu.AH5QJ, Aradu.R8Y2X, Aradu.45ASZ, Aradu.WPS4N, Aradu.SYY8Y, Aradu.MRJ6D, Aradu.Q5JK4, Aradu.B4US9, Aradu.L839P, Aradu.092KC, Aradu.K83YT, Aradu.K4KM5, Aradu.HJ6LT, Aradu.52TEA, Aradu.X37JH, Aradu.I0JWL, Aradu.F12KD, Aradu.VCP2R, Aradu.8J9WZ, Aradu.VHQ7F,
Aradu.Z9MU0, Aradu.XEX7M, Aradu.NU4UJ, Aradu.TH438, Aradu.7V216, Aradu.4DT8P, Aradu.1YE7N, Aradu.ZV8AX, Aradu.0HG1Q, Aradu.VM730, Aradu.YM0TI, Aradu.7PP4N, Aradu.9Q3XK, Aradu.Q4NZ4, Aradu.I0AJZ, Aradu.1NR1F, Aradu.T0NPE, Aradu.M9FCE, Aradu.YGW68, Aradu.WD0X8, Aradu.16Z19, Aradu.23MU3, Aradu.1R69S, Aradu.78G42, Aradu.64QZ5,
Aradu.B0KC5, Aradu.3ML8H, Aradu.I8ZUP, Aradu.BN5L8, Aradu.3N314, Aradu.CZD45, Aradu.PQ5R3, Aradu.SLW8Z, Aradu.M6P3Z, Aradu.C1RFE, Aradu.2CB86, Aradu.61WP6, Aradu.DHT3V, Aradu.GIX6X, Aradu.S07FS, Aradu.V3782, Aradu.MW85Q, Aradu.MRA83, Aradu.5A6V6, Aradu.V3MUV, Aradu.P0E7Z, Aradu.T83W1, Aradu.035RQ, Aradu.T3V1Z, Aradu.TI3TH,
Aradu.8J3WK, Aradu.EAF17, Aradu.60GK5, Aradu.0IH2R, Aradu.JL25Y, Aradu.U1TS2, Aradu.030EN, Aradu.YIG8H, Aradu.M0C63, Aradu.CLZ5M, Aradu.X9DDA, Aradu.08WSJ, Aradu.A7934, Aradu.ZPG2H, Aradu.EU9QC, Aradu.KR38X, Aradu.1I2B8, Aradu.8PJ2J, Aradu.10GWJ, Aradu.Z7XZ9, Aradu.T1478, Aradu.HW67P, Aradu.G5APY, Aradu.HQE7H, Aradu.DY6HA,
Aradu.4257G, Aradu.RV9FL, Aradu.84J55, Aradu.MU8XK, Aradu.BKP8V, Aradu.W2C2I, Aradu.MF82K, Aradu.05XZ1, Aradu.CC6PY, Aradu.V705U, Aradu.E0MR2, Aradu.EJF9K, Aradu.TR6H3, Aradu.G19H7, Aradu.S4VQK, Aradu.TSK3V, Aradu.Y5NIC, Aradu.YSS6Z, Aradu.TWU0S, Aradu.92YRQ, Aradu.0V5DE, Aradu.ZR1T8, Aradu.W5BH1, Aradu.K82B1, Aradu.KHV94,
Aradu.IY51P, Aradu.T8ME7, Aradu.BN23V, Aradu.TF2WR, Aradu.REJ9M, Aradu.T02SH, Aradu.Y9QTN, Aradu.4B5PH, Aradu.J7ZPV, Aradu.P2973, Aradu.4M072, Aradu.81F1J, Aradu.QH1EK, Aradu.ZY590, Aradu.2XK3N, Aradu.647NM, Aradu.43D7U, Aradu.ERN5M, Aradu.S66GY, Aradu.93YSZ, Aradu.YPZ8L, Aradu.VJ1BE, Aradu.HB60H, Aradu.LJJ9P, Aradu.65B5S,
Aradu.Z9GYW, Aradu.19K4C, Aradu.E2BY6, Aradu.7I425, Aradu.2N667, Aradu.R4ZJ2, Aradu.8NU6I, Aradu.FR2HR, Aradu.W2W6E, Aradu.TK9TC, Aradu.4S9LT, Aradu.FAY8N, Aradu.17CVU, Aradu.KJ041, Aradu.TMD8A, Aradu.HZN1J, Aradu.03X4Q, Aradu.EMA8S, Aradu.PV43B, Aradu.B2YUE, Aradu.Z67MQ, Aradu.03LLA, Aradu.IS0KS, Aradu.E8EJ7, Aradu.ZM6V8,
Aradu.16YW2, Aradu.BL18R, Aradu.V05DH, Aradu.BZU3P, Aradu.59VHU, Aradu.V6ZML, Aradu.WMH1L, Aradu.ZZZ1D, Aradu.L76IA, Aradu.P7ZSV, Aradu.MP1E4, Aradu.5LR1R, Aradu.17R9J, Aradu.6L4QF, Aradu.UF6GR, Aradu.FV2QH, Aradu.T33CC, Aradu.VR44R, Aradu.R4V51, Aradu.XI0YT, Aradu.ML4YJ, Aradu.QKF64, Aradu.X66TP, Aradu.CGI0Q, Aradu.45EMM,
Aradu.617DB, Aradu.H3AX1, Aradu.7023E, Aradu.46T7Q, Aradu.1F9TA, Aradu.82T8W, Aradu.B4EL8, Aradu.V874L, Aradu.F5RVI, Aradu.3K1BX, Aradu.4Y1CB, Aradu.QG5V9, Aradu.S2K0Q, Aradu.IFX48, Aradu.88USM, Aradu.L89IT, Aradu.N2PLN, Aradu.R9JEZ, Aradu.UEZ3J, Aradu.IV1W2, Aradu.5R6B8, Aradu.25PCJ, Aradu.LL342, Aradu.YPI85, Aradu.428LC,
Aradu.Q5XDE, Aradu.L99DH, Aradu.W6S9Q, Aradu.A2QA1, Aradu.EM86L, Aradu.FNB9W, Aradu.Z8LVK, Aradu.2Y12I, Aradu.39ZGZ, Aradu.58C5C, Aradu.CY5P3, Aradu.71XYU, Aradu.N28VI, Aradu.CWE2B, Aradu.P3XD1, Aradu.V6A1U, Aradu.HV4HR, Aradu.L7I1A, Aradu.J4JB7, Aradu.NAJ16, Aradu.M5811, Aradu.8Y5FN, Aradu.M7N57, Aradu.1UJ85, Aradu.R5ZHP,
Aradu.85G1X, Aradu.M35Z5, Aradu.UM03P, Aradu.23XWK, Aradu.ILF0Y, Aradu.GHE18, Aradu.T7VZ4, Aradu.S6IQK, Aradu.CZ5TY, Aradu.XZ249, Aradu.Z3V4L, Aradu.8TU5G, Aradu.P637A, Aradu.Q15IZ, Aradu.YCE11, Aradu.FL7HA, Aradu.R72K7, Aradu.2503N, Aradu.628VW, Aradu.XZ1ZW, Aradu.S6ATU, Aradu.C6EHZ, Aradu.193G5, Aradu.1PW5Y, Aradu.D69CU,
Aradu.11SHH, Aradu.T5PPZ, Aradu.VY9WF, Aradu.7KH4Z, Aradu.GYC0Q, Aradu.X513P, Aradu.1VZ3I, Aradu.12S9H, Aradu.86EG6, Aradu.JS2XW, Aradu.1N2NV, Aradu.D08CT, Aradu.YKI1K, Aradu.3XA1Q, Aradu.JQ5JF, Aradu.2412A, Aradu.3D1TM, Aradu.W2G7F, Aradu.465JP, Aradu.E5KCW, Aradu.SA2NE, Aradu.LY8JJ, Aradu.M2K9K, Aradu.0C27S, Aradu.LUD1L,
Aradu.9H0VF, Aradu.TRF59, Aradu.UYU6S, Aradu.WT391, Aradu.CZ1C8, Aradu.810XL, Aradu.I2WY0, Aradu.C7FFC, Aradu.N1G41, Aradu.Q3X7M, Aradu.RBU21, Aradu.DVG5W, Aradu.3FF8H, Aradu.6N24S, Aradu.9TU4F, Aradu.DS3H4, Aradu.3T31N, Aradu.ESC3C, Aradu.VVQ2N, Aradu.BP5PB, Aradu.Z11MC, Aradu.P7M2S, Aradu.39J5S, Aradu.9U4B9, Aradu.L1U3V,
Aradu.7AF56, Aradu.RS313, Aradu.0WJ0J, Aradu.X9ETM, Aradu.LRG4C, Aradu.NJ4G4, Aradu.UGL1W, Aradu.4XD0P, Aradu.B613A, Aradu.H95RR, Aradu.DDR3R, Aradu.JSZ21, Aradu.2D6S2, Aradu.99AQ5, Aradu.G65BN, Aradu.AET7G, Aradu.M0Y12, Aradu.MA69I, Aradu.GI0SK, Aradu.YY1QV, Aradu.M1IAT, Aradu.QS09M, Aradu.UQN4K, Aradu.P79VQ, Aradu.6T4YC,
Aradu.GXG9A, Aradu.T7CCI, Aradu.S12EL, Aradu.5T519, Aradu.X4DIU, Aradu.04TM0, Aradu.2Q99X, Aradu.WX3Q6, Aradu.P2TU7, Aradu.FY1SG, Aradu.GUU9C, Aradu.G83K5, Aradu.RQQ11, Aradu.HK5Y3, Aradu.Q77LJ, Aradu.KP86R, Aradu.YA7RF, Aradu.1SS2C, Aradu.RPN4J, Aradu.L2VR3, Aradu.40FUN, Aradu.DY43A, Aradu.Z9WFG, Aradu.0YU5H, Aradu.D3K1L,
Aradu.ILW4M, Aradu.J4IUU, Aradu.EM84X, Aradu.88KAK, Aradu.4LR8A, Aradu.Q37ME, Aradu.58YU9, Aradu.22HLP, Aradu.843WG, Aradu.U70N9, Aradu.92NBY, Aradu.XRA1G, Aradu.FI6NA, Aradu.HF69C, Aradu.A984U, Aradu.ZVZ4G, Aradu.J1JJI, Aradu.PS2J1, Aradu.T2AVN, Aradu.KI7EC, Aradu.L8GV9, Aradu.2T5ER, Aradu.YX17V, Aradu.CZ6VC, Aradu.07AAJ,
Aradu.01TNR, Aradu.CT21N, Aradu.1NG5L, Aradu.NP5V1, Aradu.BP38Y, Aradu.A3EFP, Aradu.E36SP, Aradu.9DS9L, Aradu.A95T0, Aradu.GZ01V, Aradu.A71N9, Aradu.RC5C1, Aradu.JQ7JG, Aradu.A11GB, Aradu.091UK, Aradu.PK50H, Aradu.C42F5, Aradu.63PB7, Aradu.JB3UH, Aradu.N3B3B, Aradu.EGN24, Aradu.RM1RY, Aradu.C8AKW, Aradu.C7X3Q, Aradu.H1AVN,
Aradu.W1X0B, Aradu.UY2MQ, Aradu.BS8N9, Aradu.CML1P, Aradu.891N0, Aradu.8MI8E, Aradu.1T6RD, Aradu.2ZP0Z, Aradu.ISZ54, Aradu.A9DAK, Aradu.I91HC, Aradu.C3FIF, Aradu.VWQ48, Aradu.K421D, Aradu.335WD, Aradu.EKR9B, Aradu.8J2JE, Aradu.84KS3, Aradu.Z12H4, Aradu.CLF8Y, Aradu.PUN7W, Aradu.N7IXY, Aradu.N9Q35, Aradu.JL5I1, Aradu.0I6XC,
Aradu.3T4GH, Aradu.YL690, Aradu.D8QWV, Aradu.3QJ3K, Aradu.N4B3B, Aradu.EG5XZ, Aradu.QG6VH, Aradu.X9N95, Aradu.NI4MF, Aradu.PC2E4, Aradu.EQY0B, Aradu.Q9S6H, Aradu.11IDU, Aradu.7YA73, Aradu.TX81U, Aradu.9KN5U, Aradu.38ZXG, Aradu.CQ8LU, Aradu.G7TTV, Aradu.S4I37, Aradu.FZ08M, Aradu.K3I53, Aradu.MG0GH, Aradu.ER175, Aradu.6JS4F,
Aradu.4GU9T, Aradu.06GIQ, Aradu.RX7JI, Aradu.V3Z4U, Aradu.G2CP4, Aradu.1U41E, Aradu.39N7S, Aradu.59PWI, Aradu.31356, Aradu.PAW9R, Aradu.E7MSQ, Aradu.XBG2F, Aradu.78C13, Aradu.5B5MS, Aradu.20BQE, Aradu.9W6CT, Aradu.UW4UG, Aradu.N4XZT, Aradu.P6ZPS, Aradu.W8MVJ, Aradu.E6DEX, Aradu.276FV, Aradu.W9V3C, Aradu.724TL, Aradu.PI9QC,
Aradu.WZL20, Aradu.91M2N, Aradu.H9NZ8, Aradu.J1VPM, Aradu.88Z5T, Aradu.3V0DM, Aradu.31ZXZ, Aradu.HIW6I, Aradu.ICS5J, Aradu.U75R0, Aradu.G0HLT, Aradu.RG7TU, Aradu.1L1X1, Aradu.BB9DD, Aradu.E70M5, Aradu.910BN, Aradu.ZTY0U, Aradu.Z6WR9, Aradu.GS9D7, Aradu.7NE6B, Aradu.R1IG4, Aradu.XP8IA, Aradu.VL5TC, Aradu.9B5LS, Aradu.3N6EN,
Aradu.IFX7L, Aradu.X290U, Aradu.R6H50, Aradu.X8KRI, Aradu.EVY8Q, Aradu.ZKQ4D, Aradu.ZH83U, Aradu.H0IHD, Aradu.IL0GW, Aradu.53IP4, Aradu.UN7ZL, Aradu.K2UJH, Aradu.1I695, Aradu.XJ1LM, Aradu.1AZ9I, Aradu.81PSX, Aradu.V8ITH, Aradu.IFF56, Aradu.T6HPR, Aradu.8YP3P, Aradu.G12B8, Aradu.EF1BQ, Aradu.K2B5B, Aradu.A2NGY, Aradu.C07XB,
Aradu.707Z5, Aradu.S7FXD, Aradu.P05N1, Aradu.H02TL, Aradu.KM9ZA, Aradu.U28FQ, Aradu.JC3Q2, Aradu.45B0T, Aradu.M3KDI, Aradu.NSG6E, Aradu.PMG1D, Aradu.JL1VC, Aradu.39LD8, Aradu.E558D, Aradu.1DT9U, Aradu.SXL5T, Aradu.98IN2, Aradu.NP2P2, Aradu.GI3RP, Aradu.I58IZ, Aradu.83L4J, Aradu.JZT13, Aradu.X0HV2, Aradu.VM1WJ, Aradu.D85KR,
Aradu.GAJ44, Aradu.35HL5, Aradu.K67E4, Aradu.CE5SH, Aradu.R6J7X, Aradu.1BV5M, Aradu.FUG30, Aradu.2P1NS, Aradu.AI2M5, Aradu.JS6KM, Aradu.HRE90, Aradu.QX0D4, Aradu.P8B53, Aradu.JF3WA, Aradu.K6PB3, Aradu.TN75P, Aradu.VSZ14, Aradu.AAH1R, Aradu.UPF3X, Aradu.IX427, Aradu.2X7F8, Aradu.YRR0S, Aradu.C1X9T, Aradu.41W58, Aradu.P3K5R,
Aradu.77GNE, Aradu.U3GYE, Aradu.C7EQY, Aradu.RBF27, Aradu.8WJ1L, Aradu.1PV8X, Aradu.W2C6R, Aradu.SX0Q7, Aradu.V4S8W, Aradu.C0HL8, Aradu.N2A15, Aradu.1AP46, Aradu.8R2K8, Aradu.SX0SH, Aradu.K3VL2, Aradu.9VK1A, Aradu.AQZ8D, Aradu.XE0FY, Aradu.94NUQ, Aradu.GL6NL, Aradu.7SJ8W, Aradu.157ST, Aradu.C2P73, Aradu.UR4Y0, Aradu.MA7SC,
Aradu.J1J6L, Aradu.M2NRW, Aradu.BA5XE, Aradu.UIF60, Aradu.DMV9T, Aradu.EZ75F, Aradu.FK3YK, Aradu.7BV8W, Aradu.XXE3N, Aradu.AN6BF, Aradu.NYW3F, Aradu.76148, Aradu.18HDW, Aradu.UPU3E, Aradu.RB04H, Aradu.440N0, Aradu.8EN3X, Aradu.5113I, Aradu.B3P0K, Aradu.J3G31, Aradu.DB0D3, Aradu.R479P, Aradu.N2YLU, Aradu.FSK6G, Aradu.YH5AM,
Aradu.HK9MZ, Aradu.30Y6C, Aradu.B4D3A, Aradu.M2WJ5, Aradu.W0R38, Aradu.E13L7, Aradu.QN6XD, Aradu.T7MKR, Aradu.J13DP, Aradu.C89J1, Aradu.J6GHV, Aradu.CQK3I, Aradu.R73FM, Aradu.S1B5N, Aradu.MHD6C, Aradu.PIQ1Z, Aradu.Q1F6L, Aradu.DUB0K, Aradu.C2STD, Aradu.S6YLK, Aradu.8F49F, Aradu.UR38U, Aradu.RIP3X, Aradu.R12NH, Aradu.VHN28,
Aradu.F6CZN, Aradu.RY9YC, Aradu.00SPE, Aradu.KEZ8L, Aradu.FG2TQ, Aradu.IK575, Aradu.89THY, Aradu.JBI0S, Aradu.BXG29, Aradu.GB0R9, Aradu.FJ2MK, Aradu.I92PG, Aradu.U028U, Aradu.E59A8, Aradu.2Z2ZU, Aradu.K0D8U, Aradu.D785Q, Aradu.EG1H0, Aradu.XGN4F, Aradu.1IX3W, Aradu.0QN5D, Aradu.0S100, Aradu.IZ0B7, Aradu.SBS1U, Aradu.1L99Z,
Aradu.QP94J, Aradu.0Y576, Aradu.MQT1Y, Aradu.54RPC, Aradu.6M0K4, Aradu.X4V0J, Aradu.EW5Z2, Aradu.E1GHD, Aradu.P7A87, Aradu.56K2N, Aradu.HX175, Aradu.41LFF, Aradu.FDA9D, Aradu.6Q29H, Aradu.4N88U, Aradu.G3R8R, Aradu.S5ZUF, Aradu.XCE88, Aradu.Y5KV9, Aradu.21XMD, Aradu.K5HNP, Aradu.56UGG, Aradu.C8CVG, Aradu.5MM0E, Aradu.P72BL,
Aradu.U4XDJ, Aradu.2E1F0, Aradu.C1TR2, Aradu.22C3R, Aradu.S1GHX, Aradu.7VM84, Aradu.YV75B, Aradu.80EGT, Aradu.23L8Z, Aradu.2X0S4, Aradu.KX502, Aradu.TWP80, Aradu.9TU3R, Aradu.LA26X, Aradu.5QT85, Aradu.V4HLI, Aradu.9A69L, Aradu.X190D, Aradu.KJ84V, Aradu.EDY7X, Aradu.UM9US
